Formation of Incision Complex in GG-NER

Organism: Canis familiaris
Source: Reactome R-CFA-5696395

Inferred computationally, by protein orthology, from the curated human pathway; names of forms and residue numbers follow that pathway's proteins.

PMID: 9716411, 11511374, 16491090, 14517266, 15590680, 17948053, 19940136, 17000769, 17466626, 23038248

Parent pathway: Global Genome Nucleotide Excision Repair (GG-NER)

Steps, following the curated links (steps without a link are placed after those that make their inputs):

Step 1. RNF111 ubiquitinates SUMOylated XPC
Reaction: K63polyUb:C87-UBE2N:UBE2V2 + Ub,SUMO:XPC:RAD23:CETN2:Open bubble-dsDNA:PAR-UV-DDB:TFIIH Core:XPA:PAR-PARP1, PAR-PARP2:CHD1L → UBE2N:UBE2V2 + Ub,SUMO,K63polyUb:XPC:RAD23:CETN2 + Open bubble-dsDNA:PAR-UV-DDB:TFIIH Core:XPA:PAR-PARP1, PAR-PARP2:CHD1L
Takes place in: nucleoplasm
Enzyme or catalyst: RNF111, ubiquitin protein ligase activity (EC 2.3.2.-)
Where:
  K63polyUb:C87-UBE2N:UBE2V2 = complex of K63polyUb:C87-UBE2N, LOC119868036
  K63polyUb:C87-UBE2N = complex of K63-Ub, Homologues of K63polyUb-C87-UBE2N
  K63-Ub = any of Ub-63-RPS27A(1-76) homologue A0A8I3NUE4, Ub-63-UBA52(1-76) homologue A0A8I3PFZ3, Ub-63-UBB(1-76) (RPS27A), Ub-63-UBC(1-76) (UBA52)
  Ub-63-RPS27A(1-76) homologue A0A8I3NUE4: with ubiquitinylated lysine at 63
  Ub-63-UBA52(1-76) homologue A0A8I3PFZ3: with ubiquitinylated lysine at 63
  Ub-63-UBB(1-76) (RPS27A): with ubiquitinylated lysine at 63
  Ub-63-UBC(1-76) (UBA52): with ubiquitinylated lysine at 63
  Homologues of K63polyUb-C87-UBE2N = any of K63polyUb-C87-UBE2N (LOC119877539), K63polyUb-C87-UBE2N homologue A0A8I3PGB2
  K63polyUb-C87-UBE2N (LOC119877539): with S-(glycyl)-L-cysteine (Cys-Gly) at 87
  K63polyUb-C87-UBE2N homologue A0A8I3PGB2: with S-(glycyl)-L-cysteine (Cys-Gly) at 87
  Ub,SUMO:XPC:RAD23:CETN2:Open bubble-dsDNA:PAR-UV-DDB:TFIIH Core:XPA:PAR-PARP1, PAR-PARP2:CHD1L = complex of PAR-UV-DDB, Ub,SUMO:XPC:RAD23:CETN2, TFIIH Core, PAR-PARP1,PAR-PARP2 dimers, damaged DNA with open bubble structure, XPA, CHD1L
  PAR-UV-DDB = complex of CUL4, RBX1, DDB1:PAR-DDB2
  CUL4 = any of CUL4A, CUL4B
  DDB1:PAR-DDB2 = complex of DDB1, PAR-DDB2
  PAR-DDB2: with L-glutamyl-5-poly(ADP-ribose)
  Ub,SUMO:XPC:RAD23:CETN2 = complex of RAD23, Ub,SUMO:XPC, CETN2
  RAD23 = any of RAD23B, RAD23A
  Ub,SUMO:XPC = complex of Ub,SUMO-XPC, SUMO1,2,3, Ubiquitin
  Ub,SUMO-XPC: with ubiquitinylated lysine, sumoylated lysine
  SUMO1,2,3 = any of SUMO1, SUMO3(1-93), Homologues of SUMO3
  Homologues of SUMO3 = any of SUMO2(1-92), SUMO3(1-92)
  Ubiquitin = any of RPS27A(1-76) homologue A0A8I3NUE4, UBA52(1-76) homologue A0A8I3PFZ3, RPS27A(1-76), UBA52(1-76)
  TFIIH Core = complex of LOC478089, GTF2H5, GTF2H4, ERCC2, ERCC3, GTF2H1, GTF2H3
  PAR-PARP1,PAR-PARP2 dimers = complex of 2 PAR-PARP1,PAR-PARP2
  PAR-PARP1,PAR-PARP2 = any of PAR-PARP1, PAR-PARP2
  PAR-PARP1: with L-glutamyl-5-poly(ADP-ribose)
  PAR-PARP2: with L-glutamyl-5-poly(ADP-ribose)
  UBE2N:UBE2V2 = complex of Homologues of UBE2N, LOC119868036
  Homologues of UBE2N = any of UBE2N (LOC119877539), A0A8I3PGB2
  Ub,SUMO,K63polyUb:XPC:RAD23:CETN2 = complex of RAD23, Ub,SUMO,K63polyUb:XPC, CETN2
  Ub,SUMO,K63polyUb:XPC = complex of Ub,SUMO,K63polyUb-XPC, SUMO1,2,3, K63-Ub, Ubiquitin
  Ub,SUMO,K63polyUb-XPC: with 2 x ubiquitinylated lysine, sumoylated lysine
  Open bubble-dsDNA:PAR-UV-DDB:TFIIH Core:XPA:PAR-PARP1, PAR-PARP2:CHD1L = complex of PAR-UV-DDB, TFIIH Core, PAR-PARP1,PAR-PARP2 dimers, damaged DNA with open bubble structure, XPA, CHD1L
PMID: 23751493, 26151477
Leads to: step 2

Step 2. Formation of the pre-incision complex in GG-NER
Reaction: RPA heterotrimer + ERCC5 + Open bubble-dsDNA:PAR-UV-DDB:TFIIH Core:XPA:PAR-PARP1, PAR-PARP2:CHD1L → GG-NER pre-incision complex:Open bubble-dsDNA
Takes place in: nucleoplasm
Where:
  RPA heterotrimer = complex of RPA3, RPA1, RPA2
  GG-NER pre-incision complex:Open bubble-dsDNA = complex of RPA heterotrimer, ERCC5, Open bubble-dsDNA:PAR-UV-DDB:TFIIH Core:XPA:PAR-PARP1, PAR-PARP2:CHD1L
PMID: 9716411, 17466625, 15590680, 7700386, 9699634, 17000769
Leads to: step 6

Step 3. CHD1L is recruited to GG-NER site
Reaction: Ub:XPC:RAD23:CETN2:Distorted dsDNA:PAR-UV-DDB:TFIIH Core:XPA:PAR-PARP1,PAR-PARP2 + CHD1L → Ub:XPC:RAD23:CETN2:Distorted dsDNA:PAR-UV-DDB:TFIIH Core:XPA:PAR-PARP1,PAR-PARP2:CHD1L
Takes place in: nucleoplasm
Where:
  Ub:XPC:RAD23:CETN2:Distorted dsDNA:PAR-UV-DDB:TFIIH Core:XPA:PAR-PARP1,PAR-PARP2 = complex of TFIIH Core, Ub:XPC:RAD23:CETN2:Distorted dsDNA:PAR-UV-DDB:PAR-PARP1,PAR-PARP2, XPA
  Ub:XPC:RAD23:CETN2:Distorted dsDNA:PAR-UV-DDB:PAR-PARP1,PAR-PARP2 = complex of Ub:XPC:RAD23:CETN2:Distorted dsDNA:PAR-UV-DDB, PAR-PARP1,PAR-PARP2 dimers
  Ub:XPC:RAD23:CETN2:Distorted dsDNA:PAR-UV-DDB = complex of PAR-UV-DDB, Ub:XPC:RAD23:CETN2, Distorted dsDNA
  Ub:XPC:RAD23:CETN2 = complex of RAD23, Ub:XPC, CETN2
  Ub:XPC = complex of Ubiquitin, Ub-XPC
  Ub-XPC: with ubiquitinylated lysine
  Ub:XPC:RAD23:CETN2:Distorted dsDNA:PAR-UV-DDB:TFIIH Core:XPA:PAR-PARP1,PAR-PARP2:CHD1L = complex of Ub:XPC:RAD23:CETN2:Distorted dsDNA:PAR-UV-DDB:TFIIH Core:XPA:PAR-PARP1,PAR-PARP2, CHD1L
PMID: 23045548, 19661379
Leads to: step 4

Step 4. ERCC2 and ERCC3 DNA helicases form an open bubble structure in damaged DNA
Reaction: Ub:XPC:RAD23:CETN2:Distorted dsDNA:PAR-UV-DDB:TFIIH Core:XPA:PAR-PARP1,PAR-PARP2:CHD1L + ATP → Pi + ADP + Ub:XPC:RAD23:CETN2:Open bubble-dsDNA:PAR-UV-DDB:TFIIH Core:XPA:PAR-PARP1,PAR-PARP2:CHD1L
Takes place in: nucleoplasm
Enzyme or catalyst: Ub:XPC:RAD23:CETN2:Distorted dsDNA:PAR-UV-DDB:TFIIH Core:XPA:PAR-PARP1,PAR-PARP2:CHD1L, helicase activity
Where:
  Ub:XPC:RAD23:CETN2:Open bubble-dsDNA:PAR-UV-DDB:TFIIH Core:XPA:PAR-PARP1,PAR-PARP2:CHD1L = complex of Ub:XPC:RAD23:CETN2:Open bubble-dsDNA:PAR-UV-DDB, TFIIH Core, PAR-PARP1,PAR-PARP2 dimers, XPA, CHD1L
  Ub:XPC:RAD23:CETN2:Open bubble-dsDNA:PAR-UV-DDB = complex of PAR-UV-DDB, Ub:XPC:RAD23:CETN2, damaged DNA with open bubble structure
PMID: 11141066, 16491090, 19713942, 22081108, 20876134, 19941824, 23352696, 17466626

Step 5. ERCC1 binds ERCC4 (XPF)
Reaction: ERCC4 + ERCC1 → ERCC1:ERCC4
Takes place in: nucleoplasm
Where:
  ERCC1:ERCC4 = complex of ERCC4, ERCC1
PMID: 7559382
Leads to: step 6

Step 6. Binding of ERCC1:ERCC4 (ERCC1:XPF) to pre-incision complex in GG-NER
Reaction: GG-NER pre-incision complex:Open bubble-dsDNA + ERCC1:ERCC4 → GG-NER incision complex:Open bubble dsDNA
Takes place in: nucleoplasm
Where:
  GG-NER incision complex:Open bubble dsDNA = complex of GG-NER pre-incision complex:Open bubble-dsDNA, ERCC1:ERCC4
PMID: 14517266, 17948053, 19940136
Leads on, in another pathway, to: 5'- incision of DNA by ERCC1:ERCC4 in GG-NER (in Dual Incision in GG-NER)

Step 7. TFIIH binds GG-NER site to form a verification complex
Reaction: TFIIH + Ub:XPC:RAD23:CETN2:Distorted dsDNA:PAR-UV-DDB:PAR-PARP1,PAR-PARP2 → Ub:XPC:RAD23:CETN2:Distorted dsDNA:PAR-UV-DDB:TFIIH:PAR-PARP1,PAR-PARP2
Takes place in: nucleoplasm
Where:
  TFIIH = complex of LOC478089, GTF2H5, GTF2H4, ERCC2, ERCC3, GTF2H1, GTF2H3, CAK
  CAK = complex of Ghost homologue of CDK7, CCNH, MNAT1
  Ub:XPC:RAD23:CETN2:Distorted dsDNA:PAR-UV-DDB:TFIIH:PAR-PARP1,PAR-PARP2 = complex of TFIIH, Ub:XPC:RAD23:CETN2:Distorted dsDNA:PAR-UV-DDB:PAR-PARP1,PAR-PARP2
PMID: 10734143, 11511374, 15220921, 14517266, 9130708, 9771713, 8692841, 10526214, 12080057, 25154395, 11007478
Follows, from another pathway: PARP1 or PARP2 PARylates DDB2 and autoPARylates (in DNA Damage Recognition in GG-NER)

Members (39): A0A8I3NUE4, A0A8I3PFZ3, A0A8I3PGB2, CCNH, CETN2, CHD1L, CUL4A, CUL4B, DDB1, DDB2, ERCC1, ERCC2, ERCC3, ERCC4, ERCC5, GTF2H1, GTF2H3, GTF2H4, GTF2H5, LOC119868036, LOC119877539, LOC478089, MNAT1, PARP1, PARP2, RAD23A, RAD23B, RBX1, RNF111, RPA1, RPA2, RPA3, RPS27A, SUMO1, SUMO2, SUMO3, UBA52, XPA, XPC